Thiamine metabolism in Turicibacter sanguinis ERR1022367
Subsystem of AGORA2 Turicibacter sanguinis ERR1022367, a genome-scale metabolic model of Turicibacter sanguinis ERR1022367, version 2.01. It holds 4 reactions and 4 genes.

1. hydroxymethylpyrimidine kinase (ATP) (HMPK1), EC 2.7.1.49
   4-Amino-5-hydroxymethyl-2-methylpyrimidine + ATP -> 4-Amino-2-methyl-5-phosphomethylpyrimidine + ADP + H+  (cytosol)
   Genes: ERR1022367.contigs.RAST.CDS.402 or ERR1022367.contigs.RAST.CDS.403

2. phosphomethylpyrimidine kinase (PMPK), EC 2.7.4.7
   4-Amino-2-methyl-5-phosphomethylpyrimidine + ATP -> 2-Methyl-4-amino-5-hydroxymethylpyrimidine diphosphate + ADP  (cytosol)
   Genes: ERR1022367.contigs.RAST.CDS.402 or ERR1022367.contigs.RAST.CDS.403

3. thiazole phosphate synthesis (THZPSN)
   ATP + L-cysteine + 1-deoxy-D-xylulose 5-phosphate + L-tyrosine -> 4-Hydroxy-benzyl alcohol + 4-Methyl-5-(2-phosphoethyl)-thiazole + L-alanine + AMP + CO2 + H2O + H+ + Diphosphate  (cytosol)
   Genes: unknown genes and ERR1022367.contigs.RAST.CDS.1557 and unknown genes

4. Thiamin Pyrophosphokinase (Ec 2.7.6.2) (TMDPK)
   ATP + Thiamin -> AMP + H+ + Thiamine diphosphate  (cytosol)
   Genes: ERR1022367.contigs.RAST.CDS.2332

Genes: ERR1022367.contigs.RAST.CDS.402, ERR1022367.contigs.RAST.CDS.403, ERR1022367.contigs.RAST.CDS.1557, ERR1022367.contigs.RAST.CDS.2332